Gene set: KEGG_DENTICLELESS
Species: Populus trichocarpa
Database: PlantGSEA
Description: denticleless

Genes (1):
Potri.001G345400
